Organism: Flavobacterium franklandianum. Proteins placed by automatic annotation (unreviewed entries).

Sub-pathway: dUMP from dCTP (dUTP route)
Step 2 of 2: dUTP diphosphatase (EC 3.6.1.23). Genes: dut (FNW17_00945, A0A553CTL7)
  dUTP + H2O = dUMP + diphosphate + H(+) [RHEA:10248]

Pathway: dUMP biosynthesis (pyrimidine metabolism) in Flavobacterium franklandianum.
